Plastid glycolysis

Organism: Dioscorea rotundata
Source: Plant Reactome R-DRO-1119424; GO: glycolytic process (GO:0006096)

Inferred computationally, by protein orthology, from the curated rice pathway; names of forms and residue numbers follow that pathway's proteins.

Part of: Carbohydrate metabolism

Steps, following the curated links (steps without a link are placed after those that make their inputs):

Reaction 1: dihydroxyacetone phosphate <=> D-glyceraldehyde 3-phosphate [plastid]
DHAP -> GA3P
Compartment: plastid stroma
Catalyst: LOC120275186, triose-phosphate isomerase activity (EC 5.3.1.1)
Where:
  DHAP = glycerone phosphate(2-)
  GA3P = D-glyceraldehyde 3-phosphate(2-)
Followed by: step 2

Reaction 2: D-glyceraldehyde 3-phosphate + NADP+ + orthophosphate <=> 1,3-bisphospho-D-glycerate + NADPH + H+ [plastid]
GA3P + NADP+ + Pi -> 1,3-Bisphospho-D-glycerate + NADPH + H+
Compartment: plastid stroma
Catalyst: GAPDH complex, glyceraldehyde-3-phosphate dehydrogenase (NADP+) (phosphorylating) activity (EC 1.2.1.13)
Where:
  1,3-Bisphospho-D-glycerate = 3-phosphonato-D-glyceroyl phosphate(4-)
  GAPDH complex = complex of 2 LOC120270865, 2 Homologues of GAPB (LOC_Os03g03720)
  Homologues of GAPB (LOC_Os03g03720) = any of LOC120272065, LOC120265302

Reaction 3: alpha-D-glucose + ATP => alpha-D-glucose 6-phosphate + ADP [plastid]
Glc + ATP -> Glc6P + ADP
Compartment: plastid stroma
Catalyst: LOC120272468, hexokinase activity (EC 2.7.1.1)
Where:
  Glc = alpha-D-glucose
  Glc6P = alpha-D-glucose 6-phosphate(2-)

Participating genes (5): LOC120265302, LOC120270865, LOC120272065, LOC120272468, LOC120275186